Glycosylphosphatidylinositol(GPI)-anchor biosynthesis in Anopheles gambiae str. PEST
Subsystem of Path2Models BMID000000141627, a genome-scale metabolic model of Anopheles gambiae str. PEST. It holds 10 reactions and 17 genes.
The model assigns no subsystems; reactions are grouped by the KEGG pathway of their KEGG reaction, so a group may be only a fragment of its pathway. Arrows are two-way because the pipeline did not curate directions.

1. R05916_c (MNXR59963_i), EC 2.4.1.198
   UDP + MNXM9315 ⇌ UDP-N-acetyl-alpha-D-glucosamine(2-) + a 1-phosphatidyl-1D-myo-inositol  (intracellular)
   Genes: AgaP_AGAP006740 or AgaP_AGAP003396 or AgaP_AGAP011310 or AgaP_AGAP003404 or AgaP_AGAP005923 or AgaP_AGAP011274
   KEGG R05916

2. MNXR16366_i, EC 3.5.1.89
   H2O + MNXM9315 ⇌ acetate + MNXM7902  (intracellular)
   Genes: AgaP_AGAP001955
   KEGG R05917

3. R05918_c (MNXR16367_i), EC 2.3.-.-
   CoA + MNXM9282 ⇌ MNXM7902 + palmitoyl-CoA  (intracellular)
   Genes: AgaP_AGAP009280
   KEGG R05918

4. R05919_c (MNXR36236_i)
   Dolichyl phosphate + MNXM9293 ⇌ Dolichyl phosphate D-mannose + MNXM9282  (intracellular)
   Genes: AgaP_AGAP008930 or AgaP_AGAP010434
   KEGG R05919

5. R05922_c (MNXR36238_i), EC 2.4.1.-
   Dolichyl phosphate D-mannose + MNXM9301 ⇌ MNXM7903 + Dolichyl phosphate  (intracellular)
   Genes: AgaP_AGAP003792
   KEGG R05922

6. MNXR60657_i
   sn-glycero-3-phosphoethanolamine zwitterion + MNXM7903 ⇌ MNXM13348 + 1,2-diacyl-sn-glycerol  (intracellular)
   Genes: AgaP_AGAP012934 or AgaP_AGAP006269
   KEGG R08107

7. MNXR59964_i, EC 2.7.-.-
   1,2-diacyl-sn-glycerol + MNXM9300 ⇌ sn-glycero-3-phosphoethanolamine zwitterion + MNXM9293  (intracellular)
   Genes: AgaP_AGAP003222
   KEGG R05920

8. MNXR59966_i, EC 2.7.-.-
   sn-glycero-3-phosphoethanolamine zwitterion + MNXM9331 ⇌ MNXM13363 + 1,2-diacyl-sn-glycerol  (intracellular)
   Genes: AgaP_AGAP004958
   KEGG R05924

9. MNXR36357_i
   Dolichyl phosphate + MNXM9266 ⇌ Dolichyl phosphate D-mannose + MNXM7903  (intracellular)
   Genes: AgaP_AGAP010910
   KEGG R07129

10. MNXR36237_i, EC 2.4.1.-
   Dolichyl phosphate + MNXM9301 ⇌ Dolichyl phosphate D-mannose + MNXM9300  (intracellular)
   Genes: AgaP_AGAP001339
   KEGG R05921

Genes: AgaP_AGAP006740, AgaP_AGAP003396, AgaP_AGAP011310, AgaP_AGAP003404, AgaP_AGAP005923, AgaP_AGAP011274, AgaP_AGAP008930, AgaP_AGAP010434, AgaP_AGAP012934, AgaP_AGAP006269, AgaP_AGAP001955, AgaP_AGAP003792, AgaP_AGAP003222, AgaP_AGAP009280, AgaP_AGAP001339, AgaP_AGAP010910, AgaP_AGAP004958